Pathway: Atrazine degradation - Pseudomonas viridiflava
KEGG pathway pvd00791
Organism: Pseudomonas viridiflava (Prokaryotes > Bacteria > other Gammaproteobacteria > Pseudomonas)
Genes are placed on KEGG's reference pathway by orthology. The organism may not use every step.
Only part of this genome's gene assignments is listed here.
Class: Metabolism > Xenobiotics biodegradation and metabolism

Reactions
- Urea => CO2. Urea + H2O <=> CO2 + 2 Ammonia (R00131, EC 3.5.1.5). Catalysed by urease subunit alpha: ureC1 (CFBP1590__2236), ureC2 (CFBP1590__4714); urease subunit beta: ureB (CFBP1590__4713); urease subunit gamma: ureA (CFBP1590__4710); urease subunit gamma/beta: ureAB (CFBP1590__2237).
- Urea => Urea-1-carboxylate. ATP + Urea + HCO3- <=> ADP + Orthophosphate + Urea-1-carboxylate (R00774, EC 6.3.4.6). Catalysed by urea/guanidine carboxylase: DUR1 (CFBP1590__1311), CFBP1590__2827.
- Urea-1-carboxylate => CO2. Urea-1-carboxylate + H2O <=> 2 CO2 + 2 Ammonia (R00005, EC 3.5.1.54). Catalysed by allophanate hydrolase: atzF (CFBP1590__1310), atzF (CFBP1590__4583).
- Urea => HCO3-. Urea + 2 H2O <=> HCO3- + 2 Ammonia (R13420, EC 3.5.1.5). Catalysed by urease subunit alpha: ureC1, ureC2; urease subunit beta: ureB; urease subunit gamma: ureA; urease subunit gamma/beta: ureAB.
- Biuret => Urea-1-carboxylate. Biuret + H2O <=> Urea-1-carboxylate + Ammonia (R05563, EC 3.5.1.84). Catalysed by biuret amidohydrolase: CFBP1590__4588.
- ATP + Guanidine + HCO3- <=> ADP + Orthophosphate + Carboxyguanidine (R13626, EC 6.3.4.26). Catalysed by urea/guanidine carboxylase: DUR1, CFBP1590__2827.
